A KEGG organism pathway
Organism: Leptopilina heterotoma (Eukaryotes > Animals > Insects > Hymenoptera)
Derived from the reference map by orthology, which does not show that the pathway is active here.
Only part of this genome's gene assignments is listed here.

Interactions and regulation (reference wiring, genes placed by orthology)
- babo phosphorylates Smox.
- The complex of EndoA/EndoB + Cbl binds Egfr.
- The complex of lqf + Eps-15 binds Egfr.
- Cbl group (Cbl, Nedd4, elgi, Smurf, Su(dx), 122501544 [TRAF6]) ubiquitinates Egfr.
- Vps45 binds Rbsn-5.
- Rbsn-5 binds Past1.
- Vps60 binds Vps4.
- Vps4 binds Vta1.
- 122502878 [CHMP7] binds shrb.
- shrb binds ALiX.
- Chmp1 binds the complex of Vps4 + Vta1 and Vps2.
- Hrs binds Stam.
- Mvb12 binds ALiX.

Genes
- PIP5K59B (122510667): phosphatidylinositol 4-phosphate 5-kinase type-1 alpha isoform X1 [K00889; EC 2.7.1.68]
- Gprk1 (122508878): G protein-coupled receptor kinase 1 isoform X1 [K00910; EC 2.7.11.15]
- Pld (122508798): phospholipase D2 isoform X1 [K01115; EC 3.1.4.4]
- shi (122508070): dynamin isoform X1 [K01528; EC 3.6.5.5]
- 122501544: TNF receptor-associated factor 5-like [K03175; EC 2.3.2.27]
- 122498277: heat shock 70 kDa protein cognate 4-like [K03283]
- 122505613: heat shock protein 70 B2-like [K03283]
- Hsc70-4 (122511324): heat shock 70 kDa protein cognate 4 [K03283]
- Egfr (122506901): epidermal growth factor receptor isoform X1 [K04361; EC 2.7.10.1]
- 122499513: cdc42 homolog [K04393]
- 122506996: cdc42 homolog [K04393]
- Rho1 (122501931): ras-like GTP-binding protein Rho1 isoform X1 [K04513]
- Chc (122499909): clathrin heavy chain [K04646]
- babo (122508880): TGF-beta receptor type-1 isoform X1 [K04674; EC 2.7.11.30]
- Smurf (122503106): E3 ubiquitin-protein ligase SMURF1 [K04678; EC 2.3.2.26]
- Stam (122501149): signal transducing adaptor molecule [K04705]
- Cbl (122512331): E3 ubiquitin-protein ligase CBL isoform X1 [K04707; EC 2.3.2.27]
- Su(dx) (122498692): E3 ubiquitin-protein ligase Su(dx) [K05633; EC 2.3.2.26]
- Src64B (122510353): tyrosine-protein kinase Src64B isoform X1 [K05704; EC 2.7.10.2]
- Arpc5 (122499390): actin related protein 2/3 complex, subunit 5 [K05754]
- Arpc4 (122503276): actin related protein 2/3 complex, subunit 4 [K05755]
- Arpc3A (122508844): actin related protein 2/3 complex, subunit 3 [K05756]
- Arpc1 (122511127): actin related protein 2/3 complex, subunit 1A/1B [K05757]
- Arpc2 (122511971): actin related protein 2/3 complex, subunit 2 [K05758]
- aPKC (122501942): atypical protein kinase C isoform X1 [K06069; EC 2.7.11.13]
- par-6 (122507549): partitioning defective protein 6 [K06093]
- Rab35 (122506975): ras-related protein Rab-35 [K07876]
- Rab5 (122500293): ras-related protein Rab-5C [K07888]
- Rab7 (122499055): ras-related protein rab7 [K07897; EC 3.6.5.2]
- Rab8 (122504438): ras-related protein Rab-8A isoform X1 [K07901]
- Rab10 (122510754): ras-related protein Rab-10 [K07903]
- Rab11 (122511888): ras-related protein Rab-11A [K07904]
- Arf79F (122512603): ADP-ribosylation factor 1 [K07937]
- Arf102F (122502330): ADP-ribosylation factor 2 [K07939]
- Arf51F (122501661): ADP-ribosylation factor 6 isoform X1 [K07941]
- Gprk2 (122513113): G protein-coupled receptor kinase 5 [K08291; EC 2.7.11.16]
- cpa (122506918): F-actin-capping protein subunit alpha [K10364]
- cpb (122499669): F-actin-capping protein subunit beta [K10365]
- Khc (122501341): kinesin heavy chain [K10396; EC 5.6.1.3]
- Nedd4 (122502828): E3 ubiquitin-protein ligase NEDD4 [K10591; EC 2.3.2.26]
- EndoA (122502457): endophilin-A [K11247]
- EndoB (122510465): endophilin-B1 [K11248]
- AP-2alpha (122505662): AP-2 complex subunit alpha isoform X1 [K11824]
- AP-2mu (122508266): AP-2 complex subunit mu-1 [K11826]
- AP-2sigma (122501999): AP-2 complex subunit sigma-1 [K11827]
- 122510354: STAM-binding protein [K11866; EC 3.4.19.12]
- elgi (122500286): E3 ubiquitin-protein ligase NRDP1 [K11981; EC 2.3.2.27]
- Hrs (122507378): hepatocyte growth factor-regulated tyrosine kinase substrate [K12182]
- TSG101 (122499496): tumor susceptibility gene 101 protein isoform X1 [K12183]
- Vps37B (122504938): vacuolar protein sorting-associated protein 37B [K12185]
- Vsp37A (122507083): vacuolar protein sorting-associated protein 37A [K12185]
- Mvb12 (122511521): ESCRT-I complex subunit MVB12 [K12186]
- lsn (122505048): vacuolar-sorting protein SNF8 [K12188]
- Vps25 (122509826): vacuolar protein-sorting-associated protein 25 [K12189]
- Vps36 (122509327): vacuolar protein-sorting-associated protein 36 [K12190]
- Vps2 (122498485): charged multivesicular body protein 2a [K12191]
- Vps24 (122510748): charged multivesicular body protein 3 [K12193]
- shrb (122505561): charged multivesicular body protein 4b [K12194]
- Vps20 (122509118): charged multivesicular body protein 6 [K12195]
- Vps4 (122497794): vacuolar protein-sorting-associated protein 4 [K12196]
- Chmp1 (122503942): charged multivesicular body protein 1b [K12197]
- Vps60 (122503534): charged multivesicular body protein 5 [K12198]
- Vta1 (122509835): vacuolar protein sorting-associated protein VTA1 [K12199]
- ALiX (122511991): programmed cell death 6-interacting protein [K12200]
- lqf (122497868): epsin [K12471]
- Eps-15 (122505364): epidermal growth factor receptor substrate 15 [K12472]
- Dab (122499547): disabled homolog 2 [K12475]
- Vps45 (122499861): vacuolar protein sorting-associated protein 45 [K12479]
- Rbpn-5 (122510246): Rab GTPase-binding effector protein 1 [K12480]
- Rbsn-5 (122507474): rabenosyn-5 [K12481]
- 122503552: RUN and FYVE domain-containing protein 1/2 [K12482]
- Past1 (122504454): EH domain-containing protein 3 [K12483]
- 122508974: stromal membrane-associated protein [K12486]
- Git (122500418): G protein-coupled receptor kinase interactor 2 [K12487]
- Asap (122506279): Arf-GAP with SH3 domain, ANK repeat and PH domain-containing protein [K12488]
- CenB1A (122510390): arf-GAP with coiled-coil, ANK repeat and PH domain-containing protein 2 [K12489]
- CenG1A (122511135): Arf-GAP with GTPase, ANK repeat and PH domain-containing protein 1/3/4/5/6/9/11 [K12491]
- ArfGAP1 (122497949): ADP-ribosylation factor GTPase-activating protein 1 [K12492]
- ArfGAP3 (122505902): ADP-ribosylation factor GTPase-activating protein 2/3 [K12493]
- Efa6 (122509380): PH and SEC7 domain-containing protein [K12494]
- siz (122513089): IQ motif and SEC7 domain-containing protein [K12495]
- Amph (122509009): amphiphysin [K12562]
- 122502878: charged multivesicular body protein 7 [K15053]
- Arp2 (122501346): actin-related protein 2 isoform X1 [K17260]
- Snx1 (122507856): sorting nexin-1/2 [K17917]
- Snx3 (122505876): sorting nexin-3/12 [K17918]
- 122511153: sorting nexin-4 [K17919]
- Snx6 (122501011): sorting nexin-5/6/32 [K17920]
- step (122497919): cytohesin [K18441]
- Sec71 (122509283): brefeldin A-inhibited guanine nucleotide-exchange protein [K18442]
- garz (122509838): Golgi-specific brefeldin A-resistance guanine nucleotide exchange factor 1 [K18443]
- 122507408: WASH complex subunit 1 [K18461]
- nclb (122499293): WASH complex subunit 2 [K18462]
- CCDC53 (122499687): WASH complex subunit 3 [K18463]
- Strump (122500724): WASH complex subunit 5 [K18464]
- SWIP (122504201): WASH complex subunit 4 [K18465]
- Vps26 (122509497): vacuolar protein sorting-associated protein 26A/B [K18466]
- Vps29 (122503371): vacuolar protein sorting-associated protein 29 [K18467]
- Vps35 (122511482): vacuolar protein sorting-associated protein 35 [K18468]
- Arp3 (122502523): actin-related protein 3 [K18584]
- 122507171: maspardin [K19367]
- Ist1 (122503602): vacuolar protein sorting-associated protein IST1 [K19476]
- Smox (122509921): mothers against decapentaplegic homolog 3 [K23605]

This pathway is Endocytosis - Leptopilina heterotoma.
KEGG pathway lht04144
Class: Cellular Processes > Transport and catabolism
